Pertussis - Herbaspirillum seropedicae SmR1
KEGG pathway hse05133
Organism: Herbaspirillum seropedicae SmR1 (Prokaryotes > Bacteria > Betaproteobacteria > Herbaspirillum)
The steps and any description are KEGG's general ones. This genome's genes are matched to them by orthology.
Class: Human Diseases > Infectious disease: bacterial

Pertussis, also known as whooping cough, is an acute respiratory infectious disease caused by a bacteria called Bordetella Pertussis. The characteristic symptoms are paroxysmal cough, inspiratory wheezing and post-tussive vomiting. Following the inhalation of respiratory secretions from an infected individual, bacteria enter the upper respiratory tract and adhere to epithelial cells. Several adhesion factors have been implicated: the filamentous hemagglutinin (FHA), fimbriae, and pertactin (Prn). Pertussis toxin (Ptx) and adenylate cyclase toxin (ACT) have been identified so far as major protein toxins of B. pertussis. PTX is a hexameric AB5-type exotoxin. Catalytic A subunit catalyzes the ADP-ribosylation of the Gi subunits of the heterotrimeric G protein, then inhibits multiple downstream pathways. ACT is able to penetrate the cytoplasmic membrane of host cells and becomes activated through the cleavage and the binding of calmodulin (CaM). Activated ACT converts ATP to cyclic AMP and subverts cellular signaling pathways.

Interactions and regulation (reference wiring, genes placed by orthology)
* Key: -> activation, -| inhibition, => induced expression, =| repressed expression, --- binding, -+- dissociation, ..> indirect effect, -/- lost interaction, ... state change.
* hlyB -> fhaB/Hsero_1294 [fhaB]
* fhaB/Hsero_1294 [fhaB] is linked to Glycolipid (relation type not given)

Genes
* hlyB (Hsero_1293): hemolysin activation/secretion protein [K07326]
* papC (Hsero_2575): P pilus assembly protein, porin PapC protein [K07347]
* hlyD (Hsero_2880): hemolysin secretion-related transmembrane protein [K11003]
* cyaB (Hsero_2881): ABC-type bacteriocin/lantibiotic (cyclolysin-type) secretion transporter protein [K11004]
* tolC (Hsero_2879): outer membrane channel lipoprotein [K12340]
* Hsero_1294: filamentous hemagglutinin protein [K15125]
* fhaB (Hsero_3251): filamentous hemagglutinin outer membrane protein [K15125]
